Pathway: Phenylalanine, tyrosine and tryptophan biosynthesis - Micromonospora tulbaghiae
KEGG pathway mtua00400
Organism: Micromonospora tulbaghiae (Prokaryotes > Bacteria > Actinomycetota > Micromonospora)
Projected from a reference pathway through KEGG orthologs, so not all of it need apply to this organism.
Class: Metabolism > Amino acid metabolism

## Tryptophan biosynthesis, chorismate => tryptophan (module M00023, complete in this genome)
1. Chorismate => Anthranilate. Chorismate + Ammonia <=> Anthranilate + Pyruvate + H2O (R00985, EC 4.1.3.27). Catalysed by anthranilate synthase component I: CSH63_02540, CSH63_12120; anthranilate synthase component II: CSH63_12125. Alternatively: Chorismate + L-Glutamine <=> Anthranilate + Pyruvate + L-Glutamate (R00986, EC 4.1.3.27). Catalysed by anthranilate synthase component I: CSH63_02540, CSH63_12120; anthranilate synthase component II: CSH63_12125.
2. Anthranilate <=> N-(5-Phospho-D-ribosyl)anthranilate. N-(5-Phospho-D-ribosyl)anthranilate + Diphosphate <=> Anthranilate + 5-Phospho-alpha-D-ribose 1-diphosphate (R01073, EC 2.4.2.18). Catalysed by anthranilate phosphoribosyltransferase: trpD (CSH63_01845).
3. N-(5-Phospho-D-ribosyl)anthranilate <=> 1-(2-Carboxyphenylamino)-1-deoxy-D-ribulose 5-phosphate (R03509, EC 5.3.1.24). Catalysed by phosphoribosyl isomerase A: CSH63_02430.
4. 1-(2-Carboxyphenylamino)-1-deoxy-D-ribulose 5-phosphate <=> Indoleglycerol phosphate. 1-(2-Carboxyphenylamino)-1-deoxy-D-ribulose 5-phosphate <=> Indoleglycerol phosphate + CO2 + H2O (R03508, EC 4.1.1.48). Catalysed by indole-3-glycerol phosphate synthase: CSH63_02555.
5. Indoleglycerol phosphate <=> L-Tryptophan. L-Serine + Indoleglycerol phosphate <=> L-Tryptophan + D-Glyceraldehyde 3-phosphate + H2O (R02722, EC 4.2.1.20). Catalysed by tryptophan synthase alpha chain: CSH63_02565; tryptophan synthase beta chain: trpB (CSH63_02560); tryptophan synthase beta chain: CSH63_12165.

## Shikimate pathway, phosphoenolpyruvate + erythrose-4P => chorismate (module M00022, partly present)
1. Phosphoenolpyruvate + D-Erythrose 4-phosphate => 2-Dehydro-3-deoxy-D-arabino-heptonate 7-phosphate. Phosphoenolpyruvate + D-Erythrose 4-phosphate + H2O <=> 2-Dehydro-3-deoxy-D-arabino-heptonate 7-phosphate + Orthophosphate (R01826, EC 2.5.1.54). Catalysed by 3-deoxy-7-phosphoheptulonate synthase: CSH63_02120, CSH63_32730.
2. 2-Dehydro-3-deoxy-D-arabino-heptonate 7-phosphate => 3-Dehydroquinate. 2-Dehydro-3-deoxy-D-arabino-heptonate 7-phosphate <=> 3-Dehydroquinate + Orthophosphate (R03083, EC 4.2.3.4). Catalysed by 3-dehydroquinate synthase: CSH63_13120.
3. 3-Dehydroquinate <=> 3-Dehydroshikimate. 3-Dehydroquinate <=> 3-Dehydroshikimate + H2O (R03084, EC 4.2.1.10). Catalysed by 3-dehydroquinate dehydratase II: aroQ (CSH63_13115).
4. 3-Dehydroshikimate <=> Shikimate. Reaction R02413. No gene is listed for this step.
5. Shikimate => Shikimate 3-phosphate. ATP + Shikimate <=> ADP + Shikimate 3-phosphate (R02412, EC 2.7.1.71). Catalysed by shikimate kinase: CSH63_13135.
6. Shikimate 3-phosphate <=> 5-O-(1-Carboxyvinyl)-3-phosphoshikimate. Phosphoenolpyruvate + Shikimate 3-phosphate <=> Orthophosphate + 5-O-(1-Carboxyvinyl)-3-phosphoshikimate (R03460, EC 2.5.1.19). Catalysed by 3-phosphoshikimate 1-carboxyvinyltransferase: aroA (CSH63_31115).
7. 5-O-(1-Carboxyvinyl)-3-phosphoshikimate => Chorismate. 5-O-(1-Carboxyvinyl)-3-phosphoshikimate <=> Chorismate + Orthophosphate (R01714, EC 4.2.3.5). Catalysed by chorismate synthase: CSH63_13140.

## Phenylalanine biosynthesis, chorismate => phenylpyruvate => phenylalanine (module M00024, partly present)
1. Chorismate <=> Prephenate (R01715, EC 5.4.99.5). Catalysed by chorismate mutase: CSH63_30455.
2. Prephenate => Phenylpyruvate. Prephenate <=> Phenylpyruvate + H2O + CO2 (R01373, EC 4.2.1.51). Catalysed by prephenate dehydratase: CSH63_26520.
3. Phenylpyruvate <=> L-Phenylalanine. L-Phenylalanine + 2-Oxoglutarate <=> Phenylpyruvate + L-Glutamate (R00694, EC 2.6.1.9). Catalysed by histidinol-phosphate aminotransferase: CSH63_02410, hisC (CSH63_28220), CSH63_33280.

## Tyrosine biosynthesis, chorismate => HPP => tyrosine (module M00025, partly present)
1. Chorismate <=> Prephenate. Reaction R01715 (CSH63_30455), as in step 1 of module M00024.
2. Prephenate <=> 3-(4-Hydroxyphenyl)pyruvate. Prephenate + NAD+ <=> 3-(4-Hydroxyphenyl)pyruvate + CO2 + NADH + H+ (R01728, EC 1.3.1.12). Catalysed by prephenate dehydrogenase: CSH63_30820.
3. 3-(4-Hydroxyphenyl)pyruvate <=> L-Tyrosine. L-Tyrosine + 2-Oxoglutarate <=> 3-(4-Hydroxyphenyl)pyruvate + L-Glutamate (R00734, EC 2.6.1.9). Catalysed by histidinol-phosphate aminotransferase: CSH63_02410, hisC, CSH63_33280.

## Further reactions
L-Arogenate => L-Phenylalanine. L-Arogenate <=> L-Phenylalanine + H2O + CO2 (R00691, EC 4.2.1.51). Catalysed by prephenate dehydratase: CSH63_26520.
Indoleglycerol phosphate <=> Indole. Indoleglycerol phosphate <=> Indole + D-Glyceraldehyde 3-phosphate (R02340, EC 4.2.1.20). Catalysed by tryptophan synthase alpha chain: CSH63_02565; tryptophan synthase beta chain: trpB; tryptophan synthase beta chain: CSH63_12165.
Indole => L-Tryptophan. L-Serine + Indole <=> L-Tryptophan + H2O (R00674, EC 4.2.1.20). Catalysed by tryptophan synthase alpha chain: CSH63_02565; tryptophan synthase beta chain: trpB; tryptophan synthase beta chain: CSH63_12165.

## Modules complete in this genome
Tryptophan biosynthesis, chorismate => tryptophan (M00023)
